Biotin biosynthesis in Pseudoglutamicibacter albus UMB0715

Genome GCF_002871855.1 (Actinomycetota); 3 of 8 orthologous groups present.

- UbiE, Ubiquinone/menaquinone biosynthesis C-methylase UbiE/MenG (COG2226): CJ193_RS00995 (WP_101629299.1, 319 aa), CJ193_RS02350 (WP_233430951.1, 286 aa), CJ193_RS06975 (WP_101630400.1, 234 aa)
- BioF, 7-keto-8-aminopelargonate synthetase (COG0156; EC 2.3.1.47): CJ193_RS07165 (WP_101630460.1, 399 aa)
- BirA2, Biotin-protein ligase (COG0340; EC 6.3.4.15): CJ193_RS02665 (WP_101630256.1, 372 aa)
Not found in this genome: CypX (COG2124), BioW (COG1424), BioA (COG0161), BioD (COG0132), BioB (COG0502)
